A KEGG organism pathway
Organism: Paenibacillus hunanensis (Prokaryotes > Bacteria > Bacilli > Paenibacillus)
The steps and any description are KEGG's general ones. This genome's genes are matched to them by orthology.

## Interactions and regulation (reference wiring, genes placed by orthology)
  Key: -> activation, -| inhibition, => induced expression, =| repressed expression, --- binding, -+- dissociation, ..> indirect effect, -/- lost interaction, ... state change.
  Sulfate/Thiosulfate is linked to the complex of cysA + SK066_17245 [cysW] + cysT (relation type not given)
  Orthophosphate is linked to the complex of pstB + pstA + pstC + SK066_02620 [pstS] (relation type not given)
  L-Glutamine is linked to the complex of SK066_04075 [glnQ] + SK066_02405 [glnP] + SK066_04080 [glnH] (relation type not given)
  Orthophosphoric monoester is linked to the complex of phnC/SK066_10670 [phnC] + phnE + SK066_15275 [phnD] (relation type not given)
  Lipopolysaccharide is linked to SK066_03695 [wzt] (relation type not given)
  Teichoic acid is linked to SK066_03690 [tagG] (relation type not given)
  Alkanesulfonate is linked to the complex of SK066_12610 [ssuB]/SK066_18030 [ssuB]/SK066_21710 [ssuB] + ssuC + SK066_12620 [ssuA]/SK066_18020 [ssuA] (relation type not given)
  L-Aspartate/L-Glutamate/L-Glutamine is linked to the complex of SK066_17220 [peb1A] + SK066_17210 [peb1B]/SK066_17215 [peb1B] + SK066_17225 [peb1C] (relation type not given)
  Spermidine/Putrescine is linked to the complex of SK066_21935 [potA] + SK066_21930 [potB] + SK066_21925 [potC] + SK066_21920 [potD] (relation type not given)
  Fe3+ is linked to the complex of SK066_16395 [afuC] + SK066_16385 [afuB]/SK066_04495 [afuB] + SK066_16390 [afuA]/SK066_04490 [afuA] (relation type not given)
  Molybdate is linked to the complex of modB + modA (relation type not given)
  L-Cystine is linked to the complex of SK066_06805 [tcyC] + SK066_06800 [tcyB] + SK066_06795 [tcyA] (relation type not given)
  L-Cystine is linked to the complex of SK066_12575 [tcyN] + SK066_12580 [tcyM] + SK066_12585 [tcyL] + SK066_12590 [tcyK] (relation type not given)
  L-Arginine/L-Lysine/L-Histidine is linked to the complex of SK066_10805 [artQ] + SK066_10810 [artR] (relation type not given)
  Maltose/Maltodextrin is linked to ugpC/SK066_04500 [msmX] (relation type not given)
  Betaine/Choline/L-Proline is linked to the complex of SK066_17550 [proV] + SK066_17555 [proW] + SK066_17560 [proX] (relation type not given)
  Betaine/Choline/L-Proline is linked to the complex of SK066_12435 [opuA] + SK066_12430 [opuC] (relation type not given)
  Galactose oligosaccharide/Cyclomaltodextrin/Maltodextrin is linked to the complex of ugpC/SK066_04500 [msmX] + SK066_12885 [ganQ] + SK066_12890 [ganP] + SK066_12895 [cycB] (relation type not given)
  L-Valine/L-Leucine/L-Isoleucine is linked to the complex of SK066_05340 [livF] + SK066_05335 [livG] + SK066_05330 [livM] + SK066_05325 [livH] + SK066_05320 [livK] (relation type not given)
  Melibiose/Raffinose/Isomaltotriose is linked to the complex of ugpC/SK066_04500 [msmX] + SK066_10260 [msmG] group (SK066_10260 [msmG], SK066_12640 [msmG], SK066_13485 [msmG], SK066_20510 [msmG], SK066_21890 [msmG], SK066_02090 [msmG], SK066_04400 [msmG]) + SK066_10255 [msmF] group (SK066_10255 [msmF], SK066_12645 [msmF], SK066_13490 [msmF], SK066_20515 [msmF], SK066_21895 [msmF], SK066_02085 [msmF], SK066_04395 [msmF]) + SK066_10270 [msmE] group (SK066_10270 [msmE], SK066_12650 [msmE], SK066_13495 [msmE], SK066_20520 [msmE], SK066_21900 [msmE], SK066_02080 [msmE], SK066_04390 [msmE]) (relation type not given)
  Lactose/L-Arabinose is linked to the complex of SK066_01055 [lacG] + SK066_01050 [lacF] + SK066_01045 [lacE] (relation type not given)
  Mannitol/D-Sorbitol is linked to ugpC/SK066_04500 [msmX] (relation type not given)
  D-Methionine is linked to the complex of SK066_04765 [metN]/SK066_05075 [metN] + SK066_04770 [metI]/SK066_05080 [metI] + SK066_04775 [metQ]/SK066_05085 [metQ] (relation type not given)
  Sucrose/Maltose/alpha,alpha-Trehalose is linked to the complex of SK066_22110 [aglE] + ugpC/SK066_04500 [msmX] + SK066_22100 [aglG] + SK066_22105 [aglF] (relation type not given)
  Aldotetraouronic acid is linked to the complex of SK066_07575 [lplC] group (SK066_07575 [lplC], SK066_10060 [lplC], SK066_18085 [lplC], SK066_18210 [lplC], SK066_18335 [lplC], SK066_18665 [lplC], SK066_19100 [lplC], SK066_19865 [lplC], SK066_01850 [lplC], SK066_12455 [lplC], SK066_13050 [lplC]) + SK066_10055 [lplB] group (SK066_10055 [lplB], SK066_12450 [lplB], SK066_13055 [lplB], SK066_18090 [lplB], SK066_18215 [lplB], SK066_18340 [lplB], SK066_18670 [lplB], SK066_19105 [lplB], SK066_19870 [lplB], SK066_01845 [lplB]) + SK066_12460 [lplA] group (SK066_12460 [lplA], SK066_13060 [lplA], SK066_18095 [lplA], SK066_18220 [lplA], SK066_18330 [lplA], SK066_18660 [lplA], SK066_19110 [lplA], SK066_19860 [lplA], SK066_01835 [lplA], SK066_01840 [lplA]) (relation type not given)
  Oligopeptide is linked to the complex of SK066_04360 [oppF] + SK066_07780 [oppC] + SK066_07775 [oppB] + SK066_07770 [oppA] (relation type not given)
  Nickel(2+) is linked to the complex of nikE + SK066_04355 [nikD] + nikB + nikA (relation type not given)
  Cellobiose is linked to ugpC/SK066_04500 [msmX] (relation type not given)
  Chitobiose is linked to the complex of SK066_01905 [chiG] + SK066_01900 [chiF] + SK066_12540 [chiE]/SK066_01895 [chiE] (relation type not given)
  alpha-1,5-L-Arabinobiose/alpha-1,5-L-Arabinotriose/alpha-1,5-L-Arabinotetraose is linked to ugpC/SK066_04500 [msmX] (relation type not given)
  Chitobiose is linked to ugpC/SK066_04500 [msmX] (relation type not given)
  Fe(III)dicitrate is linked to SK066_10710 [fecB] (relation type not given)
  Coelichelin/Fe-enterobactin is linked to SK066_19685 [fepC] (relation type not given)
  Fe(III)hydroxamate is linked to the complex of SK066_07260 [fhuD] + SK066_07265 [fhuB] (relation type not given)
  D-Glucose/D-Mannose is linked to ugpC/SK066_04500 [msmX] (relation type not given)
  Adenosine/Inosine/Uridine is linked to the complex of SK066_06885 [bmpA]/SK066_16805 [bmpA]/SK066_18575 [bmpA] + SK066_16790 [nupC]/SK066_18560 [nupC] + SK066_16800 [nupA]/SK066_18570 [nupA] + SK066_16795 [nupB]/SK066_18565 [nupB] (relation type not given)
  Zinc cation is linked to the complex of SK066_13340 [znuC] + SK066_13335 [znuB] + SK066_13330 [znuA] (relation type not given)
  Zinc cation/Manganese/Fe2+ is linked to the complex of SK066_05035 [troB] + SK066_05045 [troD] + SK066_05040 [troC] + SK066_05030 [troA] (relation type not given)
  D-Xylose is linked to xylF (relation type not given)
  AI-2/D-Ribose/D-Xylose is linked to the complex of SK066_10950 [rbsA] + rbsC + rbsB/SK066_18140 [rbsB]/SK066_18520 [rbsB] (relation type not given)
  D-Galactofuranose is linked to the complex of SK066_18155 [ytfQ]/SK066_18175 [ytfQ] + SK066_18160 [ytfR] + yjfF/SK066_18165 [ytfT] (relation type not given)
  Biotin is linked to SK066_21045 [ecfT]/SK066_22305 [ecfT]/SK066_22355 [ecfT] (relation type not given)
  sn-Glycerol 3-phosphate is linked to the complex of SK066_12290 [ugpE] + SK066_12285 [ugpA] + SK066_12295 [ugpB] (relation type not given)
  myo-Inositol is linked to SK066_09570 [inositol transport system substrate-binding protein]/SK066_12050 [inositol transport system substrate-binding protein] (relation type not given)

## Genes
  SK066_17235: sulfate ABC transporter substrate-binding protein [K23163]
  cysT (SK066_17250): sulfate ABC transporter permease subunit CysT [K02046]
  SK066_17245: sulfate ABC transporter permease subunit [K02047]
  cysA (SK066_17240): sulfate ABC transporter ATP-binding protein [K02045; EC 7.3.2.3]
  SK066_12620: ABC transporter substrate-binding protein [K15553]
  SK066_18020: ABC transporter substrate-binding protein [K15553]
  ssuC (SK066_12615): aliphatic sulfonate ABC transporter permease SsuC [K15554]
  SK066_12610: ATP-binding cassette domain-containing protein [K15555; EC 7.6.2.14]
  SK066_18030: ABC transporter ATP-binding protein [K15555; EC 7.6.2.14]
  SK066_21710: ABC transporter ATP-binding protein [K15555; EC 7.6.2.14]
  modA (SK066_09830): molybdate ABC transporter substrate-binding protein [K02020]
  modB (SK066_09825): molybdate ABC transporter permease subunit [K02018]
  SK066_16390: ABC transporter substrate-binding protein [K02012]
  SK066_04490: extracellular solute-binding protein [K02012]
  SK066_16385: iron ABC transporter permease [K02011]
  SK066_04495: iron ABC transporter permease [K02011]
  SK066_16395: ABC transporter ATP-binding protein [K02010; EC 7.2.2.7]
  SK066_21920: ABC transporter substrate-binding protein [K11069]
  SK066_21925: ABC transporter permease [K11070]
  SK066_21930: ABC transporter permease [K11071]
  SK066_21935: ABC transporter ATP-binding protein [K11072; EC 7.6.2.11]
  SK066_17560: glycine betaine ABC transporter substrate-binding protein [K02002]
  SK066_17555: proline/glycine betaine ABC transporter permease [K02001]
  SK066_17550: glycine betaine/L-proline ABC transporter ATP-binding protein [K02000; EC 7.6.2.9]
  SK066_12430: ABC transporter permease/substrate-binding protein [K05845]
  SK066_12435: ABC transporter ATP-binding protein [K05847; EC 7.6.2.9]
  ugpC (SK066_00590): sn-glycerol-3-phosphate ABC transporter ATP-binding protein UgpC [K10112; EC 7.5.2.-]
  SK066_04500: ABC transporter ATP-binding protein [K10112; EC 7.5.2.-]
  SK066_12895: maltose ABC transporter substrate-binding protein [K15770]
  SK066_12890: sugar ABC transporter permease [K15771]
  SK066_12885: sugar ABC transporter permease [K15772]
  SK066_10270: extracellular solute-binding protein [K10117]
  SK066_12650: extracellular solute-binding protein [K10117]
  SK066_13495: extracellular solute-binding protein [K10117]
  SK066_20520: extracellular solute-binding protein [K10117]
  SK066_21900: extracellular solute-binding protein [K10117]
  SK066_02080: extracellular solute-binding protein [K10117]
  SK066_04390: ABC transporter substrate-binding protein [K10117]
  SK066_10255: sugar ABC transporter permease [K10118]
  SK066_12645: sugar ABC transporter permease [K10118]
  SK066_13490: sugar ABC transporter permease [K10118]
  SK066_20515: sugar ABC transporter permease [K10118]
  SK066_21895: sugar ABC transporter permease [K10118]
  SK066_02085: sugar ABC transporter permease [K10118]
  SK066_04395: sugar ABC transporter permease [K10118]
  SK066_10260: carbohydrate ABC transporter permease [K10119]
  SK066_12640: carbohydrate ABC transporter permease [K10119]
  SK066_13485: carbohydrate ABC transporter permease [K10119]
  SK066_20510: carbohydrate ABC transporter permease [K10119]
  SK066_21890: carbohydrate ABC transporter permease [K10119]
  SK066_02090: carbohydrate ABC transporter permease [K10119]
  SK066_04400: carbohydrate ABC transporter permease [K10119]
  SK066_01045: extracellular solute-binding protein [K10188]
  SK066_01050: sugar ABC transporter permease [K10189]
  SK066_01055: carbohydrate ABC transporter permease [K10190]
  SK066_22110: ABC transporter substrate-binding protein [K10232]
  SK066_22105: sugar ABC transporter permease [K10233]
  SK066_22100: carbohydrate ABC transporter permease [K10234]
  SK066_12460: ABC transporter substrate-binding protein [K17318]
  SK066_13060: extracellular solute-binding protein [K17318]
  SK066_18095: ABC transporter substrate-binding protein [K17318]
  SK066_18220: extracellular solute-binding protein [K17318]
  SK066_18330: extracellular solute-binding protein [K17318]
  SK066_18660: extracellular solute-binding protein [K17318]
  SK066_19110: ABC transporter substrate-binding protein [K17318]
  SK066_19860: ABC transporter substrate-binding protein [K17318]
  SK066_01835: extracellular solute-binding protein [K17318]
  SK066_01840: extracellular solute-binding protein [K17318]
  SK066_10055: ABC transporter permease subunit [K17319]
  SK066_12450: ABC transporter permease subunit [K17319]
  SK066_13055: ABC transporter permease subunit [K17319]
  SK066_18090: ABC transporter permease subunit [K17319]
  SK066_18215: ABC transporter permease subunit [K17319]
  SK066_18340: ABC transporter permease subunit [K17319]
  SK066_18670: ABC transporter permease subunit [K17319]
  SK066_19105: ABC transporter permease subunit [K17319]
  SK066_19870: sugar ABC transporter permease [K17319]
  SK066_01845: ABC transporter permease subunit [K17319]
  SK066_07575: carbohydrate ABC transporter permease [K17320]
  SK066_10060: carbohydrate ABC transporter permease [K17320]
  SK066_18085: carbohydrate ABC transporter permease [K17320]
  SK066_18210: carbohydrate ABC transporter permease [K17320]
  SK066_18335: carbohydrate ABC transporter permease [K17320]
  SK066_18665: carbohydrate ABC transporter permease [K17320]
  SK066_19100: carbohydrate ABC transporter permease [K17320]
  SK066_19865: carbohydrate ABC transporter permease [K17320]
  SK066_01850: carbohydrate ABC transporter permease [K17320]
  SK066_12455: carbohydrate ABC transporter permease [K17320]
  SK066_13050: carbohydrate ABC transporter permease [K17320]
  SK066_12540: sugar ABC transporter substrate-binding protein [K17244]
  SK066_01895: sugar ABC transporter substrate-binding protein [K17244]
  SK066_01900: sugar ABC transporter permease [K17245]
  SK066_01905: carbohydrate ABC transporter permease [K17246]
  SK066_12030: sugar-binding protein [K10546]
  chvE (SK066_18405): multiple monosaccharide ABC transporter substrate-binding protein [K10546]
  SK066_12020: sugar ABC transporter permease [K10547]
  mmsB (SK066_18395): multiple monosaccharide ABC transporter permease [K10547]
  SK066_12025: sugar ABC transporter ATP-binding protein [K10548; EC 7.5.2.-]
  mmsA (SK066_18400): multiple monosaccharide ABC transporter ATP-binding protein [K10548; EC 7.5.2.-]
  SK066_06885: BMP family ABC transporter substrate-binding protein [K07335]
  SK066_16805: BMP family ABC transporter substrate-binding protein [K07335]
  SK066_18575: BMP family protein [K07335]
  SK066_16795: ABC transporter permease [K23535]
  SK066_18565: ABC transporter permease [K23535]
  SK066_16790: ABC transporter permease [K23536]
  SK066_18560: ABC transporter permease [K23536]
  SK066_16800: ABC transporter ATP-binding protein [K23537]
  SK066_18570: ABC transporter ATP-binding protein [K23537]
  rbsB (SK066_10960): ribose ABC transporter substrate-binding protein RbsB [K10439]
  SK066_18140: substrate-binding domain-containing protein [K10439]
  SK066_18520: substrate-binding domain-containing protein [K10439]
  rbsC (SK066_10955): ribose ABC transporter permease RbsC [K10440]
  SK066_10950: sugar ABC transporter ATP-binding protein [K10441; EC 7.5.2.7]
  rbsD (SK066_10945): D-ribose pyranase [K06726; EC 5.4.99.62]
  SK066_18155: ABC transporter substrate-binding protein [K23508]
  SK066_18175: ABC transporter substrate-binding protein [K23508]
  SK066_18165: ABC transporter permease [K23509]
  yjfF (SK066_18170): galactofuranose ABC transporter, permease protein YjfF [K23509]
  SK066_18160: sugar ABC transporter ATP-binding protein [K10820; EC 7.5.2.9]
  xylF (SK066_12035): D-xylose ABC transporter substrate-binding protein [K10543]
  SK066_09570: substrate-binding domain-containing protein [K17213]
  SK066_12050: sugar ABC transporter substrate-binding protein [K17213]
  SK066_12295: ABC transporter substrate-binding protein [K05813]
  SK066_12285: sugar ABC transporter permease [K05814]
  SK066_12290: carbohydrate ABC transporter permease [K05815]
  SK066_02620: phosphate ABC transporter substrate-binding protein [K02040]
  pstC (SK066_02615): phosphate ABC transporter permease subunit PstC [K02037]
  pstA (SK066_02610): phosphate ABC transporter permease PstA [K02038]
  pstB (SK066_16040): phosphate ABC transporter ATP-binding protein PstB [K02036; EC 7.3.2.1]
  pstB (SK066_02605): phosphate ABC transporter ATP-binding protein PstB [K02036; EC 7.3.2.1]
  SK066_15275: phosphate/phosphite/phosphonate ABC transporter substrate-binding protein [K02044]
  phnE (SK066_15285): phosphonate ABC transporter, permease protein PhnE [K02042]
  phnE (SK066_15290): phosphonate ABC transporter, permease protein PhnE [K02042]
  SK066_10670: ATP-binding cassette domain-containing protein [K02041; EC 7.3.2.2]
  phnC (SK066_15280): phosphonate ABC transporter ATP-binding protein [K02041; EC 7.3.2.2]
  SK066_04080: amino acid ABC transporter substrate-binding protein/permease [K10036]
  SK066_02405: amino acid ABC transporter permease [K10037]
  SK066_04075: amino acid ABC transporter ATP-binding protein [K10038; EC 7.4.2.1]
  SK066_17220: glutamate ABC transporter substrate-binding protein [K10039]
  SK066_17210: amino acid ABC transporter permease [K10040]
  SK066_17215: amino acid ABC transporter permease [K10040]
  SK066_17225: amino acid ABC transporter ATP-binding protein [K10041; EC 7.4.2.1]
  SK066_06795: amino acid ABC transporter substrate-binding protein [K02424]
  SK066_06800: amino acid ABC transporter permease [K10009]
  SK066_06805: amino acid ABC transporter ATP-binding protein [K10010; EC 7.4.2.1]
  SK066_12590: transporter substrate-binding domain-containing protein [K16957]
  SK066_12585: amino acid ABC transporter permease [K16958]
  SK066_12580: amino acid ABC transporter permease [K16959]
  SK066_12575: amino acid ABC transporter ATP-binding protein [K16960; EC 7.4.2.1]
  SK066_10805: ABC transporter substrate-binding protein/permease [K17077]
  SK066_10810: amino acid ABC transporter ATP-binding protein [K23060; EC 7.4.2.1]
  SK066_05320: branched-chain amino acid ABC transporter substrate-binding protein [K01999]
  SK066_05325: branched-chain amino acid ABC transporter permease [K01997]
  SK066_05330: branched-chain amino acid ABC transporter permease [K01998]
  SK066_05335: ABC transporter ATP-binding protein [K01995]
  SK066_05340: ABC transporter ATP-binding protein [K01996]
  SK066_04775: MetQ/NlpA family ABC transporter substrate-binding protein [K02073]
  SK066_05085: MetQ/NlpA family ABC transporter substrate-binding protein [K02073]
  SK066_04770: methionine ABC transporter permease [K02072]
  SK066_05080: methionine ABC transporter permease [K02072]
  SK066_04765: methionine ABC transporter ATP-binding protein [K02071]
  SK066_05075: methionine ABC transporter ATP-binding protein [K02071]
  SK066_07770: peptide ABC transporter substrate-binding protein [K15580]
  SK066_07775: ABC transporter permease [K15581]
  SK066_07780: ABC transporter permease [K15582]
  SK066_04360: dipeptide/oligopeptide/nickel ABC transporter ATP-binding protein [K10823]
  nikA (SK066_18545): nickel ABC transporter substrate-binding protein [K15584]
  nikB (SK066_18540): nickel ABC transporter permease subunit NikB [K15585]
  SK066_04355: ABC transporter ATP-binding protein [K15587; EC 7.2.2.11]
  nikE (SK066_18525): nickel import ATP-binding protein NikE [K10824; EC 7.2.2.11]
  SK066_10710: ABC transporter substrate-binding protein [K23181]
  SK066_19685: ABC transporter ATP-binding protein [K23188; EC 7.2.2.17, 7.2.2.-]
  SK066_07260: iron-siderophore ABC transporter substrate-binding protein [K23227]
  SK066_07265: iron ABC transporter permease [K23228]
  SK066_13330: metal ABC transporter substrate-binding protein [K09815]
  SK066_13335: metal ABC transporter permease [K09816]
  SK066_13340: metal ABC transporter ATP-binding protein [K09817; EC 7.2.2.20]
  SK066_05030: zinc ABC transporter substrate-binding protein [K11707]
  SK066_05040: iron chelate uptake ABC transporter family permease subunit [K11708]
  SK066_05045: metal ABC transporter permease [K11709]
  SK066_05035: metal ABC transporter ATP-binding protein [K11710; EC 7.2.2.5]
  SK066_21045: energy-coupling factor transporter transmembrane component T [K16785]
  SK066_22305: energy-coupling factor transporter transmembrane component T [K16785]
  SK066_22355: energy-coupling factor transporter transmembrane component T [K16785]
  SK066_03695: ABC transporter ATP-binding protein [K09691; EC 7.5.2.14]
  SK066_03690: ABC transporter permease [K09692]
  SK066_01960: ABC transporter permease [K20461]
  SK066_01965: ABC transporter permease [K20461]
  SK066_01955: ABC transporter ATP-binding protein [K20459]
  SK066_01240: lantibiotic immunity ABC transporter MutE/EpiE family permease subunit [K20491]
  SK066_01245: lantibiotic immunity ABC transporter MutG family permease subunit [K20492]
  SK066_01235: lantibiotic protection ABC transporter ATP-binding protein [K20490]
  ftsX (SK066_03605): permease-like cell division protein FtsX [K09811]
  ftsE (SK066_03600): cell division ATP-binding protein FtsE [K09812]
  SK066_19065: ABC transporter ATP-binding protein [K16921]
  SK066_14105: ABC transporter transmembrane domain-containing protein [K18889]
  SK066_18280: ABC transporter ATP-binding protein [K18889]
  SK066_09705: ABC transporter ATP-binding protein [K18890]
  SK066_14110: ABC transporter ATP-binding protein [K18890]
  SK066_18285: ABC transporter ATP-binding protein [K18890]
  SK066_06730: ABC transporter ATP-binding protein [K18887]
  SK066_01185: ABC transporter ATP-binding protein [K18887]
  SK066_02290: ABC transporter ATP-binding protein [K18887]
  SK066_06725: ABC transporter ATP-binding protein [K18888]
  SK066_01190: ABC transporter ATP-binding protein [K18888]
  SK066_02295: ABC transporter ATP-binding protein [K18888]
  cydC (SK066_10765): thiol reductant ABC exporter subunit CydC [K16012]
  cydC (SK066_11035): thiol reductant ABC exporter subunit CydC [K16012]
  cydD (SK066_10770): thiol reductant ABC exporter subunit CydD [K16013]
  cydD (SK066_11030): thiol reductant ABC exporter subunit CydD [K16013]

This pathway is ABC transporters - Paenibacillus hunanensis.
KEGG pathway phk02010
Class: Environmental Information Processing > Membrane transport
